7,8-dihydroneopterin triphosphate biosynthesis in Blautia wexlerae

Class: Cofactor biosynthesis. Proteins placed by automatic annotation (unreviewed entries).

Sub-pathway: 7,8-dihydroneopterin triphosphate from GTP
Step 1 of 1: GTP cyclohydrolase I (EC 3.5.4.16). Genes: folE (BWLFYP14_00075, A0A564WVY2)
  GTP + H2O = 7,8-dihydroneopterin 3'-triphosphate + formate + H(+) [RHEA:17473]
